Geraniol degradation in Burkholderia ambifaria (strain MC40-6)
Subsystem of Path2Models BMID000000141403, a genome-scale metabolic model of Burkholderia ambifaria (strain MC40-6). It holds 5 reactions and 8 genes.
The model assigns no subsystems; reactions are grouped by the KEGG pathway of their KEGG reaction, so a group may be only a fragment of its pathway. Arrows are two-way because the pipeline did not curate directions.

- CoA + 5-methyl-3-oxo-4-hexenoyl-CoA <=> acetyl-CoA(4-) + 3-methylbut-2-enoyl-CoA in the intracellular. 3-methylcrotonyl-CoA:acetyl-CoA C-acyltransferase (EC 2.3.1.16), encoded by BamMC406_2637. KEGG R08095.
- CoA + 7-methyl-3-oxooct-6-enoyl-CoA OK <=> acetyl-CoA(4-) + 5-methylhex-4-enoyl-CoA in the intracellular. 7-methyl-3-oxo-6-octenoyl-CoA:acetyl-CoA C-acyltransferase (EC 2.3.1.-, 2.3.1.16), encoded by BamMC406_2637. KEGG R08091.
- FADH2 + (2E)-5-methylhexa-2,4-dienoyl-CoA <=> 5-methylhex-4-enoyl-CoA + FAD in the intracellular. R08092 (EC 1.3.99.-), encoded by BamMC406_2639. KEGG R08092.
- H2O + (2E)-5-methylhexa-2,4-dienoyl-CoA <=> 3-hydroxy-5-methylhex-4-enoyl-CoA in the intracellular. 3-hydroxy-5-methylhex-4-enoyl-CoA hydro-lyase (EC 4.2.1.-, 4.2.1.17), encoded by BamMC406_0474 or BamMC406_2823. KEGG R08093.
- 4 H(+) + acetate + 7-methyl-3-oxooct-6-enoyl-CoA OK <=> 4 H(+) + 3-hydroxy-3-(4-methylpent-3-en-1-yl)glutaryl-CoA(5-) in the intracellular. 3-hydroxy-3-(4-methylpent-3-en-1-yl)glutaryl-CoA acetate-lyase (7-methyl-3-oxooct-6-enoyl-CoA-forming) (EC 4.1.3.26, 4.1.3.4), encoded by BamMC406_1622 or BamMC406_2870 or BamMC406_5348 or BamMC406_5984. KEGG R08090.

Genes: BamMC406_2637, BamMC406_2639, BamMC406_0474, BamMC406_2823, BamMC406_1622, BamMC406_2870, BamMC406_5348, BamMC406_5984